Organism: Acer truncatum
Source: MapMan bin assignment (PLAZA 5.0)

Genes assigned to this bin (1):
- Atru.chr1.1698

MapMan bin: Cell cycle organisation > organelle division > plastid division > peptidoglycan system > UDP-N-acetylmuramic acid formation > enzyme MurB
Identifier: 13.6.1.8.1.2
Parent bin: Cell cycle organisation > organelle division > plastid division > peptidoglycan system > UDP-N-acetylmuramic acid formation
